FAD biosynthesis in Thauera phenylacetica B4P

Class: Cofactor biosynthesis. Proteins placed by automatic annotation (unreviewed entries).

Sub-pathway: FAD from FMN
Step 1 of 1: FAD synthase (EC 2.7.7.2); riboflavin kinase (EC 2.7.1.26). Genes: C667_04159 (N6ZVR1)
  FMN + ATP + H(+) = FAD + diphosphate [RHEA:17237]
  riboflavin + ATP = FMN + ADP + H(+) [RHEA:14357]
